Amino acid metabolism

Organism: Olea europaea var. sylvestris
Source: Plant Reactome R-OES-2744343; GO: amino acid metabolic process (GO:0006520)

Inferred computationally, by protein orthology, from the curated rice pathway; names of forms and residue numbers follow that pathway's proteins.

Parent pathway: Metabolism and regulation
Child pathways:
- Citrulline-nitric oxide cycle
- Methionine salvage pathway
- S-adenosyl-L-methionine cycle
- S-methylmethionine cycle
- Amino acid biosynthesis
- Amino acid catabolism

Members (sub-pathways included) (336): OE9A000047, OE9A000310, OE9A000461, OE9A001214, OE9A001628, OE9A002845, OE9A003210, OE9A004460, OE9A005189, OE9A005339, OE9A005445, OE9A005614, OE9A007212, OE9A007461, OE9A007573, OE9A008019, OE9A008186, OE9A008233, OE9A009054, OE9A009255, OE9A009560, OE9A009911, OE9A010091, OE9A010777, OE9A010901, OE9A012177, OE9A012318, OE9A013170, OE9A013322, OE9A013398, OE9A013424, OE9A013476, OE9A014691, OE9A014973, OE9A016292, OE9A016305, OE9A016382, OE9A017003, OE9A017074, OE9A017275, OE9A017731, OE9A018125, OE9A018920, OE9A019845, OE9A020144, OE9A020688, OE9A020877, OE9A020938, OE9A022024, OE9A022601, OE9A022641, OE9A023521, OE9A023999, OE9A024184, OE9A024187, OE9A024475, OE9A025182, OE9A025611, OE9A025645, OE9A026427, OE9A026456, OE9A026612, OE9A027270, OE9A028236, OE9A028748, OE9A029483, OE9A029713, OE9A029720, OE9A029970, OE9A030563, OE9A030595, OE9A030615, OE9A030977, OE9A031090, OE9A031384, OE9A031759, OE9A032228, OE9A033268, OE9A033332, OE9A033682, OE9A033850, OE9A034509, OE9A034672, OE9A034818, OE9A034851, OE9A035650, OE9A036279, OE9A036361, OE9A036747, OE9A037622, OE9A038369, OE9A038446, OE9A038967, OE9A039309, OE9A039335, OE9A039557, OE9A039853, OE9A040746, OE9A041790, OE9A041989, OE9A041994, OE9A042292, OE9A042731, OE9A043368, OE9A043768, OE9A043885, OE9A044853, OE9A044869, OE9A045013, OE9A045214, OE9A045904, OE9A046022, OE9A046382, OE9A046784, OE9A047030, OE9A047153, OE9A047603, OE9A047807, OE9A047808, OE9A048064, OE9A050488, OE9A050652, OE9A051536, OE9A053013, OE9A053115, OE9A053629, OE9A053687, OE9A053707, OE9A053871, OE9A053940, OE9A054405, OE9A054435, OE9A054752, OE9A054784, OE9A054788, OE9A055414, OE9A055687, OE9A055693, OE9A056008, OE9A057108, OE9A057386, OE9A057685, OE9A057813, OE9A057888, OE9A058085, OE9A058229, OE9A059382, OE9A060256, OE9A060430, OE9A060632, OE9A060754, OE9A060988, OE9A061946, OE9A062000, OE9A062236, OE9A062315, OE9A062508, OE9A062551, OE9A063014, OE9A063632, OE9A063644, OE9A064462, OE9A064724, OE9A064819, OE9A065287, OE9A065592, OE9A065615, OE9A065861, OE9A066083, OE9A066231, OE9A067057, OE9A067240, OE9A067267, OE9A067309, OE9A067618, OE9A067797, OE9A068362, OE9A068558, OE9A068606, OE9A068931, OE9A069737, OE9A069840, OE9A070142, OE9A070230, OE9A070646, OE9A071024, OE9A071210, OE9A071416, OE9A071879, OE9A072049, OE9A073550, OE9A073831, OE9A074087, OE9A074135, OE9A074487, OE9A074925, OE9A074954, OE9A075220, OE9A075753, OE9A076685, OE9A077431, OE9A077467, OE9A078624, OE9A078645, OE9A079826, OE9A079883, OE9A079975, OE9A080349, OE9A080520, OE9A080609, OE9A080633, OE9A080668, OE9A080911, OE9A081994, OE9A082178, OE9A082243, OE9A082338, OE9A082373, OE9A082981, OE9A083103, OE9A083571, OE9A083632, OE9A083712, OE9A083796, OE9A084035, OE9A084150, OE9A084201, OE9A084260, OE9A084430, OE9A084703, OE9A084877, OE9A086200, OE9A086598, OE9A086934, OE9A087203, OE9A087380, OE9A087622, OE9A087911, OE9A088138, OE9A088179, OE9A088567, OE9A088989, OE9A089540, OE9A089637, OE9A089865, OE9A090436, OE9A090902, OE9A091467, OE9A091621, OE9A091757, OE9A091818, OE9A091953, OE9A092118, OE9A092719, OE9A092884, OE9A093379, OE9A093852, OE9A093873, OE9A093893, OE9A094159, OE9A094833, OE9A095195, OE9A095610, OE9A095705, OE9A095945, OE9A096019, OE9A096110, OE9A096139, OE9A096464, OE9A096521, OE9A096750, OE9A098226, OE9A098420, OE9A098837, OE9A098846, OE9A098900, OE9A099552, OE9A100108, OE9A100523, OE9A100623, OE9A100805, OE9A101202, OE9A101214, OE9A101458, OE9A101800, OE9A101835, OE9A101849, OE9A102091, OE9A103495, OE9A103535, OE9A104091, OE9A104640, OE9A104986, OE9A105369, OE9A105406, OE9A105564, OE9A105640, OE9A106063, OE9A106256, OE9A106291, OE9A106518, OE9A106899, OE9A106978, OE9A107218, OE9A107524, OE9A108364, OE9A108710, OE9A108859, OE9A109193, OE9A109338, OE9A109437, OE9A109504, OE9A110455, OE9A110501, OE9A112426, OE9A112556, OE9A113101, OE9A113115, OE9A113391, OE9A113393, OE9A113573, OE9A113613, OE9A113980, OE9A114786, OE9A117631, OE9A118076, OE9A118109, OE9A118548, OE9A118727, OE9A118889, OE9A119218, OE9A119626, OE9A119633, OE9A120292, OE9A121574, OE9A121578